Gut microbiome atlas model msp_0828: Fatty acid biosynthesis
Organism: Massiliomicrobiota sp. An80 & An105 & An134 & An142 (metagenomic species pangenome msp_0828)
28 reactions.
The model file names no subsystems; reactions are grouped by the subsystem or pathway that their identifiers have in BiGG, VMH, KEGG or MetaCyc, so a group may be only a fragment of its pathway.

1. Acetyl-CoA:carbon-dioxide ligase (ADP-forming) (rxn00533), EC 6.4.1.2
   ATP + Acetyl-CoA + H2CO3 <-> ADP + Phosphate + H+ + Malonyl-CoA  (cytosol)

2. malonyl-ACP:[acyl-carrier-protein] transferase (rxn05465), EC 2.3.1.0, 2.3.1.39, 2.3.1.85, 2.3.1.86
   Malonyl-CoA + ACP <-> CoA + Malonyl-acyl-carrierprotein-  (cytosol)

3. Octanoyl-[acyl-carrier protein]:malonyl-[acyl-carrier-protein] (rxn05343), EC 2.3.1.41, 2.3.1.85, 2.3.1.86, 2.3.1.179, 2.3.1.180
   H+ + Octanoyl-ACP + Malonyl-acyl-carrierprotein- -> CO2 + 3-oxodecanoyl-acp + ACP  (cytosol)

4. (3R)-3-Hydroxydecanoyl-[acyl-carrier-protein]:NADP+ oxidoreductase (rxn05338), EC 1.1.1.100, 2.3.1.85, 2.3.1.86
   NADPH + H+ + 3-oxodecanoyl-acp -> NADP + (R)-3-Hydroxydecanoyl-[acyl-carrier protein]  (cytosol)

5. Tetradecanoyl-[acyl-carrier protein]:malonyl-[acyl-carrier-protein] (rxn05344), EC 2.3.1.41, 2.3.1.85, 2.3.1.86, 2.3.1.179, 2.3.1.180
   H+ + Myristoyl-ACP + Malonyl-acyl-carrierprotein- -> CO2 + 3-oxohexadecanoyl-acp + ACP  (cytosol)

6. (3R)-3-Hydroxypalmitoyl-[acyl-carrier-protein]:NADP+ oxidoreductase (rxn05336), EC 1.1.1.100, 2.3.1.85, 2.3.1.86
   NADPH + H+ + 3-oxohexadecanoyl-acp -> NADP + R-3-hydroxypalmitoyl-acyl-carrierprotein-  (cytosol)

7. dodecanoyl-[acyl-carrier-protein]:malonyl-[acyl-carrier-protein] (rxn05345), EC 2.3.1.41, 2.3.1.85, 2.3.1.86, 2.3.1.179, 2.3.1.180
   H+ + Dodecanoyl-ACP + Malonyl-acyl-carrierprotein- -> CO2 + 3-oxotetradecanoyl-acp + ACP  (cytosol)

8. (3R)-3-Hydroxytetradecanoyl-[acyl-carrier-protein]:NADP+ (rxn05342), EC 1.1.1.100, 2.3.1.85, 2.3.1.86
   NADPH + H+ + 3-oxotetradecanoyl-acp -> NADP + HMA  (cytosol)

9. butyryl-[acyl-carrier protein]:malonyl-[acyl-carrier-protein] (rxn05346), EC 2.3.1.41, 2.3.1.85, 2.3.1.86, 2.3.1.179, 2.3.1.180
   H+ + Butyryl-ACP + Malonyl-acyl-carrierprotein- -> CO2 + 3-Oxohexanoyl-[acp] + ACP  (cytosol)

10. (3R)-3-Hydroxyhexanoyl-[acyl-carrier-protein]:NADP+ oxidoreductase (rxn05337), EC 1.1.1.100, 2.3.1.85, 2.3.1.86
   NADPH + H+ + 3-Oxohexanoyl-[acp] -> NADP + D-3-Hydroxyhexanoyl-[acp]  (cytosol)

11. Acyl-[acyl-carrier-protein]:malonyl-[acyl-carrier-protein] (rxn05347), EC 2.3.1.41, 2.3.1.85, 2.3.1.86, 2.3.1.179, 2.3.1.180
   H+ + Malonyl-acyl-carrierprotein- + Acetyl-ACP -> CO2 + Acetoacetyl-ACP + ACP  (cytosol)

12. (3R)-3-Hydroxybutanoyl-[acyl-carrier protein]:NADP+ oxidoreductase (rxn05339), EC 1.1.1.100, 2.3.1.85, 2.3.1.86
   NADP + (R)-3-Hydroxybutanoyl-[acyl-carrier protein] <-> NADPH + H+ + Acetoacetyl-ACP  (cytosol)

13. Decanoyl-[acyl-carrier protein]:malonyl-[acyl-carrier-protein] (rxn05348), EC 2.3.1.41, 2.3.1.85, 2.3.1.86, 2.3.1.179, 2.3.1.180
   H+ + Decanoyl-ACP + Malonyl-acyl-carrierprotein- -> CO2 + 3-oxododecanoyl-acp + ACP  (cytosol)

14. (3R)-3-Hydroxydodecanoyl-[acyl-carrier-protein]:NADP+ oxidoreductase (rxn05340), EC 1.1.1.100, 2.3.1.85, 2.3.1.86
   NADPH + H+ + 3-oxododecanoyl-acp -> NADP + D-3-Hydroxydodecanoyl-[acp]  (cytosol)

15. hexanoyl-[acyl-carrier protein]:malonyl-[acyl-carrier-protein] (rxn05350), EC 2.3.1.41, 2.3.1.85, 2.3.1.86, 2.3.1.179, 2.3.1.180
   H+ + Hexanoyl-ACP + Malonyl-acyl-carrierprotein- -> CO2 + 3-oxooctanoyl-acp + ACP  (cytosol)

16. (3R)-3-Hydroxyoctanoyl-[acyl-carrier-protein]:NADP+ oxidoreductase (rxn05341), EC 1.1.1.100, 2.3.1.85, 2.3.1.86
   NADPH + H+ + 3-oxooctanoyl-acp -> NADP + (R)-3-Hydroxyoctanoyl-[acyl-carrier protein]  (cytosol)

17. Butyryl-[acyl-carrier protein]:malonyl-CoA (rxn05322), EC 1.3.1.9, 2.3.1.86
   NADH + H+ + But-2-enoyl-[acyl-carrier protein] -> NAD + Butyryl-ACP  (cytosol)

18. Tetradecanoyl-[acyl-carrier protein]:malonyl-CoA (rxn05323), EC 1.3.1.9, 2.3.1.86
   NADH + H+ + (2E)-Tetradecenoyl-[acp] -> NAD + Myristoyl-ACP  (cytosol)

19. Dodecanoyl-[acyl-carrier protein]:malonyl-CoA (rxn05324), EC 1.3.1.9, 2.3.1.86
   NADH + H+ + (2E)-Dodecenoyl-[acp] -> NAD + Dodecanoyl-ACP  (cytosol)

20. Dodecanoyl-[acyl-carrier-protein] hydrolase (rxn06556), EC 3.1.2.21, 3.1.2.14
   H2O + Dodecanoyl-ACP -> H+ + ddca + ACP  (cytosol)

21. Octanoyl-[acyl-carrier protein]:malonyl-CoA (rxn05325), EC 1.3.1.9, 2.3.1.86
   NADH + H+ + (2E)-Octenoyl-[acp] -> NAD + Octanoyl-ACP  (cytosol)

22. fatty-acyl-ACP hydrolase (rxn08438), EC 3.1.2.14, 3.1.2.-
   H2O + Octanoyl-ACP -> H+ + octanoate + ACP  (cytosol)

23. Hexanoyl-[acyl-carrier protein]:malonyl-CoA (rxn05326), EC 1.3.1.9, 2.3.1.86
   NADH + H+ + (2E)-Hexenoyl-[acp] -> NAD + Hexanoyl-ACP  (cytosol)

24. Decanoyl-[acyl-carrier protein]:malonyl-CoA (rxn05327), EC 1.3.1.9, 2.3.1.86
   NADH + H+ + (2E)-Decenoyl-[acp] -> NAD + Decanoyl-ACP  (cytosol)

25. fatty-acyl-ACP hydrolase (rxn08433), EC 3.1.2.14, 3.1.2.-
   H2O + Decanoyl-ACP -> H+ + Decanoate + ACP  (cytosol)

26. Hexadecanoyl-[acyl-carrier protein]:malonyl-CoA (rxn05328), EC 1.3.1.9, 2.3.1.86
   NADH + H+ + (2E)-Hexadecenoyl-[acp] -> NAD + hexadecanoyl-acp  (cytosol)

27. 3oxoacyl-acp reductase (c18:0) (rxn07577), EC 1.1.1.100
   NADPH + H+ + 3-Oxostearoyl-[acp] -> NADP + 3-Hydroxystearoyl-[acp]  (cytosol)

28. rxn07579, EC 1.3.1.-
   NADH + H+ + (2E)-Octadecenoyl-[acp] -> NAD + Stearoyl-[acyl-carrier protein]  (cytosol)